Organism: Cyanidioschyzon merolae
Source: MapMan bin assignment (Mercator4 X4, Ensembl Plants 39)

Genes assigned to this bin (1):
- CYME_CMC151C (probable V-type ATPase V1 subunit C)

MapMan bin: Solute transport > primary active transport > V-type ATPase complex > peripheral V1 subcomplex > subunit C
Identifier: 24.1.1.2.3
Parent bin: Solute transport > primary active transport > V-type ATPase complex > peripheral V1 subcomplex
